N-acetylneuraminate degradation in Vespertiliibacter pulmonis

Class: Amino-sugar metabolism. Proteins placed by automatic annotation (unreviewed entries).

Sub-pathway: D-fructose 6-phosphate from N-acetylneuraminate
Step 1 of 5: N-acetylneuraminate lyase (EC 4.1.3.3). Genes: nanA (EDC46_0219, A0A3N4WL21)
  aceneuramate = aldehydo-N-acetyl-D-mannosamine + pyruvate [RHEA:23296]
Step 3 of 5: N-acylglucosamine-6-phosphate 2-epimerase (EC 5.1.3.9). Genes: nanE (EDC46_0802, A0A3N4WKF2)
  an N-acyl-D-glucosamine 6-phosphate = an N-acyl-D-mannosamine 6-phosphate [RHEA:23932]
Step 5 of 5: glucosamine-6-phosphate deaminase (EC 3.5.99.6). Genes: nagB (EDC46_1410, A0A3N4VS44)
  alpha-D-glucosamine 6-phosphate + H2O = beta-D-fructose 6-phosphate + NH4(+) [RHEA:12172]
